Organism: Actinidia chinensis
Source: MapMan bin assignment (PLAZA 5.0)

Phosphodiesterase (1):
Actinidia11838

Component peptidase (3):
Actinidia21857, Actinidia33816, Actinidia37163

MapMan bin: DNA damage response > DNA-protein crosslink (DPC) repair
Identifier: 14.10
Parent bin: DNA damage response
Child terms with annotated genes: DNA damage response > DNA-protein crosslink (DPC) repair > tyrosyl-DNA phosphodiesterase (TDP1) (1); DNA damage response > DNA-protein crosslink (DPC) repair > protein component peptidase (WSS1a) (3)
